Organism: Cucumis melo

Inferred computationally, by protein orthology, from the curated rice pathway; names of forms and residue numbers follow that pathway's proteins.

Steps (the source gives no order; links and order are inferred where one step's product is used by another):

1. Expression of OSTCP18
Outputs: LOC103488791
Location: nucleoplasm
Followed by: step 2

2. Expression of OSERF32
Outputs: Homologues of OSERF32
Location: nucleoplasm
Activated by: LOC103488791
Where:
  Homologues of OSERF32 = any of MELO3C005972.2, LOC103499073
Followed by: step 12

3. Expression of EREBP129
Outputs: Homologues of EREBP129
Location: nucleoplasm
Where:
  Homologues of EREBP129 = any of EREBP129 (LOC103503374), EREBP129 (LOC103489254)
Followed by: step 7

4. Expression of OSH1
Outputs: MELO3C010775.2
Location: nucleoplasm
Followed by: step 12

5. Expression of OSH15
Outputs: OSH15 (MELO3C010775.2)
Location: nucleoplasm
Followed by: step 7

6. Expression of PCF8
Outputs: Homologues of PCF8
Location: nucleoplasm
Where:
  Homologues of PCF8 = any of PCF8 (LOC103484355), PCF8 (MELO3C002754.2)
Followed by: step 7

7. Expression of OSH71
Outputs: OSH71 (MELO3C004181.2)
Location: nucleoplasm
Activated by: Homologues of EREBP129 | Homologues of PCF8 | OSH15 (MELO3C010775.2) | OSH71 (MELO3C004181.2)

8. Expression of OSNAC1
Outputs: LOC103486988
Location: nucleoplasm
Followed by: step 12

9. Expression of OSWRKY24
Outputs: LOC103497023
Location: nucleoplasm
Followed by: step 12

10. Expression of OSWRKY71
Outputs: Homologues of Os06g0649000
Location: nucleoplasm
Where:
  Homologues of Os06g0649000 = any of LOC103493754, LOC103488347, LOC103502820
Followed by: step 12

11. Expression of OSWRKY74
Outputs: MELO3C016281.2
Location: nucleoplasm
Followed by: step 12

12. Expression of OSBBX6
Outputs: Homologues of OsBBX6
Location: nucleoplasm
Activated by: Homologues of DREB1G | Homologues of OSERF32 | MELO3C010775.2 | LOC103486988 | LOC103497023 | Homologues of Os06g0649000 | MELO3C016281.2
Where:
  Homologues of OsBBX6 = any of LOC103499713, LOC103495463, LOC103490354, MELO3C010985.2
  Homologues of DREB1G = any of DREB1G (LOC103484041), DREB1G (LOC103504619), DREB1G (LOC103482707)

13. Expression of OsJMJ-C4
Outputs: LOC103501341
Location: nucleoplasm

14. Expression of DCA1
Outputs: Homologues of DCA1
Location: nucleoplasm
Where:
  Homologues of DCA1 = any of MELO3C024482.2, MELO3C026951.2

15. Expression of Os02g0646200
Outputs: Homologues of OsBBX6
Location: nucleoplasm

16. Expression of Os02g0713700
Outputs: LOC103492556
Location: nucleoplasm

17. Expression of Os05g0589400
Outputs: Homologues of Os05g0589400
Location: nucleoplasm
Where:
  Homologues of Os05g0589400 = any of LOC103487788, MELO3C015456.2, MELO3C017638.2

18. Expression of OSERF20
Outputs: Homologues of OSERF20
Location: nucleoplasm
Where:
  Homologues of OSERF20 = any of LOC103484042, LOC103482708, LOC103490987

19. Expression of OSCOL16
Outputs: Homologues of OSCOL16
Location: nucleoplasm
Where:
  Homologues of OSCOL16 = any of LOC103494122, MELO3C012248.2, MELO3C011576.2

20. Expression of OSMYB48
Outputs: Homologues of OSMYB48
Location: nucleoplasm
Where:
  Homologues of OSMYB48 = any of MELO3C020701.2, LOC103490581

21. Expression of OSMYB61
Outputs: LOC103493851
Location: nucleoplasm

22. Expression of HSFB4A
Outputs: Homologues of HSFB4A
Location: nucleoplasm
Where:
  Homologues of HSFB4A = any of HSFB4A (LOC103493553), HSFB4A (LOC103487881)

23. Expression of HOX12
Outputs: HOX12/ OsGT1 (MELO3C007809.2)
Location: nucleoplasm

24. Expression of OSMPH1
Outputs: OSMPH1 (LOC103504120)
Location: nucleoplasm

25. Expression of OSMYB55
Outputs: Homologues of OSMYB55/OsPL
Location: nucleoplasm
Where:
  Homologues of OSMYB55/OsPL = any of MELO3C010773.2, LOC103492286

26. Expression of OsbHLH96
Outputs: Homologues of OsbHLH96
Location: nucleoplasm
Where:
  Homologues of OsbHLH96 = any of MELO3C011052.2, LOC103495217, LOC103492192

27. Expression of OsYABBY6
Outputs: OsYABBY6 (MELO3C014527.2)
Location: nucleoplasm

Genes (48): LOC103482707, LOC103482708, LOC103484041, LOC103484042, LOC103484355, LOC103486988, LOC103487788, LOC103487881, LOC103488347, LOC103488791, LOC103489254, LOC103490354, LOC103490581, LOC103490987, LOC103492192, LOC103492286, LOC103492556, LOC103493553, LOC103493754, LOC103493851, LOC103494122, LOC103495217, LOC103495463, LOC103497023, LOC103499073, LOC103499713, LOC103501341, LOC103502820, LOC103503374, LOC103504120, LOC103504619, MELO3C002754.2, MELO3C004181.2, MELO3C005972.2, MELO3C007809.2, MELO3C010773.2, MELO3C010775.2, MELO3C010985.2, MELO3C011052.2, MELO3C011576.2, MELO3C012248.2, MELO3C014527.2, MELO3C015456.2, MELO3C016281.2, MELO3C017638.2, MELO3C020701.2, MELO3C024482.2, MELO3C026951.2

These steps make up the pathway: Regulation of seed germination and coleoptile growth under submergence and normal gravity environment
Plant Reactome R-CML-9826782; GO: gravitropism (GO:0009630)

Part of: Gravitropism under normal or artificial gravity environments